Fatty acid biosynthesis in Martelella mediterranea DSM 17316

Class: Lipid metabolism. Proteins placed by automatic annotation (unreviewed entries).

Member: enoyl-[acyl-carrier-protein] reductase (NADH) (EC 1.3.1.9). Genes: fabI_1 (Mame_03402, A0A1U9Z4R9), fabI_2 (Mame_04110, A0A1U9Z6S0)
  a 2,3-saturated acyl-[ACP] + NAD(+) = a (2E)-enoyl-[ACP] + NADH + H(+) [RHEA:10240]
Member: beta-ketoacyl-[acyl-carrier-protein] synthase III (EC 2.3.1.180). Genes: fabH (Mame_02003, A0A1U9Z0W9)
  malonyl-[ACP] + acetyl-CoA + H(+) = 3-oxobutanoyl-[ACP] + CO2 + CoA [RHEA:12080]
Member: 3-hydroxyacyl-[acyl-carrier-protein] dehydratase (EC 4.2.1.59). Genes: fabA (Mame_04108, A0A1U9Z6S2)
  a (3R)-hydroxyacyl-[ACP] = a (2E)-enoyl-[ACP] + H2O [RHEA:13097]
Member: 3-oxoacyl-[acyl-carrier-protein] reductase (EC 1.1.1.100). Genes: fabG_11 (Mame_02671, A0A1U9Z2S4)
  a (3R)-hydroxyacyl-[ACP] + NADP(+) = a 3-oxoacyl-[ACP] + NADPH + H(+) [RHEA:17397]
Member: beta-ketoacyl-[acyl-carrier-protein] synthase I (EC 2.3.1.41); beta-ketoacyl-[acyl-carrier-protein] synthase II (EC 2.3.1.179). Genes: fabF_1 (Mame_02673, A0A1U9Z2S3), fabF_4 (Mame_03398, A0A1U9Z4R6)
  a fatty acyl-[ACP] + malonyl-[ACP] + H(+) = a 3-oxoacyl-[ACP] + holo-[ACP] + CO2 [RHEA:22836]
  (9Z)-hexadecenoyl-[ACP] + malonyl-[ACP] + H(+) = 3-oxo-(11Z)-octadecenoyl-[ACP] + holo-[ACP] + CO2 [RHEA:55040]
Other members. Genes: accB_1 (Mame_01727, A0A1U9Z068), accB_2 (Mame_02445, A0A1U9Z240), acpP (Mame_02672, A0A1U9Z2U8), acpXL (Mame_02804, A0A1U9Z373), acpA_1 (Mame_03091, A0A1U9Z3Y4)
